Organism: Zea mays Ky21
Source: MaizeGDB_E2P2_Ky21 E2P2 pathway table (computationally predicted pathway/genome database)

Reactions in order:
1. a 5,10-methylenetetrahydrofolate + 3-methyl-2-oxobutanoate + H2O => 2-dehydropantoate + a tetrahydrofolate (EC 2.1.2.11)
   enzyme: 3-methyl-2-oxobutanoate hydroxymethyltransferase, encoded by Zm00031ab352550
2. 2-dehydropantoate + NADPH + H+ => (R)-pantoate + NADP+ (EC 1.1.1.169)
   no enzyme is linked to this step in the database
3. β-alanine + (R)-pantoate + ATP => H+ + (R)-pantothenate + diphosphate + AMP (EC 6.3.2.1)
   enzyme: pantoate--beta-alanine ligase (AMP-forming), encoded by Zm00031ab067220
4. (R)-pantothenate + ATP => H+ + (R)-4'-phosphopantothenate + ADP (EC 2.7.1.33)
   enzyme: pantothenate kinase, encoded by Zm00031ab332820, Zm00031ab388110

Genes (4): Zm00031ab352550, Zm00031ab067220, Zm00031ab332820, Zm00031ab388110

This is the pathway phosphopantothenate biosynthesis I

Identifier: PANTO-PWY
Synonyms: vitamin B5 biosynthesis
Pathway class: Phosphopantothenate Biosynthesis
Linked pathways: β-alanine -> β Alanine Biosynthesis; (R)-4'-phosphopantothenate -> coenzyme A biosynthesis I (prokaryotic); L-valine -> L-valine biosynthesis; (R)-4'-phosphopantothenate -> coenzyme A biosynthesis I (prokaryotic); 3-methyl-2-oxobutanoate -> L-valine biosynthesis
Evidence in the reference record: experimental

Summary (from the reference record of this pathway):
Pantothenate (vitamin B5) is the universal precursor for the synthesis of the 4'-phosphopantetheine moiety of coenzyme A and acyl carrier protein. Only plants and microorganisms can synthesize pantothenate de novo. In contrast to the bacterial biosynthesis of pantothenate (phosphopantothenate biosynthesis I), plant pathways for pantothenate formation are incomplete. Feeding studies in Pisum sativum leaf discs support the existence of a similar biosynthesis pathway of pantothenate via pantoate: when fed with [14C]valine, the radiolabel was incorporated into α-oxoisovalerate, oxopantoate and pantoate. A number of enzymes involved in pantothenate biosynthesis have recently been studied in Arabidopsis through complementation experiments using E.coli pantothenate biosynthetic mutants [PMID 14675432]. The origin of plant β-alanine is uncertain but appears to be different from that of bacteria which synthesize it from L-aspartate. Instead plants seem to produce β-alanine from a variety of other sources, like polyamines, uracil and propionate (see β-alanine biosynthesis II).
